Tetrahydrofolate interconversion in Saccharothrix espanaensis DSM 44229

Class: One-carbon metabolism. Proteins placed by automatic annotation (unreviewed entries).

Member: glycine hydroxymethyltransferase (EC 2.1.2.1). Genes: glyA1 (BN6_60040, K0JZ56), glyA3 (BN6_67850, K0K900)
  (6R)-5,10-methylene-5,6,7,8-tetrahydrofolate + glycine + H2O = (6S)-5,6,7,8-tetrahydrofolate + L-serine [RHEA:15481]
Member: methylenetetrahydrofolate reductase (NADH) (EC 1.5.1.54); methylenetetrahydrofolate reductase [NAD(P)H] (EC 1.5.1.20). Genes: metF (BN6_16550, K0JTZ2)
  (6S)-5-methyl-5,6,7,8-tetrahydrofolate + NAD(+) = (6R)-5,10-methylene-5,6,7,8-tetrahydrofolate + NADH + H(+) [RHEA:19821]
Member: methenyltetrahydrofolate cyclohydrolase (EC 3.5.4.9); methylenetetrahydrofolate dehydrogenase (NADP(+)) (EC 1.5.1.5). Genes: folD1 (BN6_59610, K0K6R9), folD (BN6_78110, K0KE26)
  (6R)-5,10-methenyltetrahydrofolate + H2O = (6R)-10-formyltetrahydrofolate + H(+) [RHEA:23700]
  (6R)-5,10-methylene-5,6,7,8-tetrahydrofolate + NADP(+) = (6R)-5,10-methenyltetrahydrofolate + NADPH [RHEA:22812]
